Malonyl-CoA biosynthesis in Catenulispora acidiphila DSM 44928

Class: Lipid metabolism. Proteins placed by automatic annotation (unreviewed entries).

Sub-pathway: malonyl-CoA from acetyl-CoA
Step 1 of 1: acetyl-CoA carboxytransferase (EC 2.1.3.15). Genes: accA (Caci_1091, C7Q5S0)
  N(6)-carboxybiotinyl-L-lysyl-[protein] + acetyl-CoA = N(6)-biotinyl-L-lysyl-[protein] + malonyl-CoA [RHEA:54728]
